A KEGG organism pathway
Organism: Microcella daejeonensis (Prokaryotes > Bacteria > Actinomycetota > Microcella)
The steps and any description are KEGG's general ones. This genome's genes are matched to them by orthology.

Interactions and regulation (reference wiring, genes placed by orthology)
- bla/OVN18_03585 [penP]/OVN18_05130 [penP] inhibits beta-Lactam antibiotics.
- beta-Lactam antibiotics inhibits OVN18_12650 [ftsI].
- beta-Lactam antibiotics indirectly activates OVN18_01715 [oppF]/OVN18_09700 [oppF].

Genes
- OVN18_01715: ABC transporter ATP-binding protein [K10823]
- OVN18_09700: ABC transporter ATP-binding protein [K10823]
- OVN18_03585: class A beta-lactamase-related serine hydrolase [K17836; EC 3.5.2.6]
- bla (OVN18_03600): class A beta-lactamase [K17836; EC 3.5.2.6]
- OVN18_05130: class A beta-lactamase-related serine hydrolase [K17836; EC 3.5.2.6]
- OVN18_12650: penicillin-binding protein 2 [K03587; EC 3.4.16.4]

Name of this pathway: beta-Lactam resistance - Microcella daejeonensis
KEGG pathway mdb01501
Class: Human Diseases > Drug resistance: antimicrobial
